A KEGG organism pathway
Organism: Micrococcus luteus (Prokaryotes > Bacteria > Actinomycetota > Micrococcus)
The steps and any description are KEGG's general ones. This genome's genes are matched to them by orthology.

Reactions
  L-Tyrosine <=> 3-(4-Hydroxyphenyl)pyruvate. L-Tyrosine + 2-Oxoglutarate <=> 3-(4-Hydroxyphenyl)pyruvate + L-Glutamate (R00734, EC 2.6.1.1, 2.6.1.9). Catalysed by aspartate aminotransferase: Mlut_17330; histidinol-phosphate aminotransferase: Mlut_07350, Mlut_20100.
  2-Hydroxy-5-carboxymethylmuconate semialdehyde <=> 5-Carboxymethyl-2-hydroxymuconate. 2-Hydroxy-5-carboxymethylmuconate semialdehyde + NAD+ + H2O <=> 5-Carboxymethyl-2-hydroxymuconate + NADH + H+ (R04418, EC 1.2.1.60). Catalysed by 5-carboxymethyl-2-hydroxymuconic-semialdehyde dehydrogenase: Mlut_20000.
  3-Fumarylpyruvate => Pyruvate + Fumarate. 3-Fumarylpyruvate + H2O <=> Fumarate + Pyruvate (R01085, EC 3.7.1.5). Catalysed by acylpyruvate hydrolase: Mlut_03950.
  2-Hydroxyhepta-2,4-dienedioate => 2,4-Dihydroxyhept-2-enedioate. 2-Hydroxyhepta-2,4-dienedioate + H2O <=> 2,4-Dihydroxyhept-2-enedioate (R06897, EC 4.2.1.-). Catalysed by 2-oxo-hept-3-ene-1,7-dioate hydratase: Mlut_20020.
  2,4-Dihydroxyhept-2-enedioate => Succinate semialdehyde. Succinate semialdehyde + Pyruvate <=> 2,4-Dihydroxyhept-2-enedioate (R01647, EC 4.1.2.52). Catalysed by 4-hydroxy-2-oxoheptanedioate aldolase: Mlut_20030.
  Succinate semialdehyde => Succinate. Succinate semialdehyde + NAD+ + H2O <=> Succinate + NADH + H+ (R00713, EC 1.2.1.16). Catalysed by succinate-semialdehyde dehydrogenase / glutarate-semialdehyde dehydrogenase: Mlut_05360, Mlut_07850, Mlut_10340.
  Succinate semialdehyde => Succinate. Succinate semialdehyde + NADP+ + H2O <=> Succinate + NADPH + H+ (R00714, EC 1.2.1.16, 1.2.1.79). Catalysed by succinate-semialdehyde dehydrogenase / glutarate-semialdehyde dehydrogenase: Mlut_05360, Mlut_07850, Mlut_10340.
  2-Oxohept-3-enedioate => 2,4-Dihydroxyhept-2-enedioate. 2-Oxohept-3-enedioate + H2O <=> 2,4-Dihydroxyhept-2-enedioate (R04132, EC 4.2.1.-). Catalysed by 2-oxo-hept-3-ene-1,7-dioate hydratase: Mlut_20020.
  3,4-Dihydroxyphenylethyleneglycol <=> 3,4-Dihydroxymandelaldehyde. 3,4-Dihydroxyphenylethyleneglycol + NAD+ <=> 3,4-Dihydroxymandelaldehyde + NADH + H+ (R04880, EC 1.1.1.1). Catalysed by alcohol dehydrogenase, propanol-preferring: Mlut_21430, Mlut_22590.

The pathway described above: Tyrosine metabolism - Micrococcus luteus
KEGG pathway mlu00350
Class: Metabolism > Amino acid metabolism
